A KEGG organism pathway
Organism: Fusobacterium varium (Prokaryotes > Bacteria > Fusobacteriota > Fusobacterium)
Projected from a reference pathway through KEGG orthologs, so not all of it need apply to this organism.

Interactions and regulation (reference wiring, genes placed by orthology):
- Key: -> activation, -| inhibition, => induced expression, =| repressed expression, --- binding, -+- dissociation, ..> indirect effect, -/- lost interaction, ... state change.
- D-Ribose -> FV113G1_30740 [rbsB]/FV113G1_31260 [rbsB]/FV113G1_19650 [rbsB]
- D-Galactose -> FV113G1_29540 [mglB]

Genes:
- FV113G1_30740: ABC transporter periplasmic protein [K10439]
- FV113G1_31260: ABC transporter substrate-binding protein [K10439]
- FV113G1_19650: ABC transporter periplasmic protein [K10439]
- FV113G1_29540: ABC transporter periplasmic protein [K10540]

This pathway is Bacterial chemotaxis - Fusobacterium varium.
KEGG pathway fva02030
Class: Cellular Processes > Cell motility

Chemotaxis is the process by which cells sense chemical gradients in their environment and then move towards more favorable conditions. In chemotaxis, events at the receptors control autophosphorylation of the CheA histidine kinase, and the phosphohistidine is the substrate for the response regulator CheY, which catalyzes the transfer of the phosphoryl group to a conserved aspartate. The resulting CheY-P can interact with the switch mechanism in the motor. This interaction causes a change in behavior, such as in direction or speed of rotation of flagella.
